Organism: Ostreococcus lucimarinus CCE9901. Proteins placed by automatic annotation (unreviewed entries).

Member: serine C-palmitoyltransferase (EC 2.3.1.50). Genes: OSTLU_40144 (A4RR35)
  L-serine + hexadecanoyl-CoA + H(+) = 3-oxosphinganine + CO2 + CoA [RHEA:14761]
Other members. Genes: OSTLU_3070 (A4S3G4)

Pathway: sphingolipid metabolism (lipid metabolism) in Ostreococcus lucimarinus CCE9901.
